Organism: Digitaria exilis
Source: MapMan bin assignment (PLAZA 5.0)

Genes assigned to this bin (5):
Dexi6B01G0006440, DexiUA01G0013850, DexiUA01G0024540, Dexi7B01G0019100, Dexi6A01G0007710

MapMan bin: Coenzyme metabolism > tetrapyrrol biosynthesis > protoporphyrin IX formation > coproporphyrinogen III oxidase activities > oxygen-dependent coproporphyrinogen III oxidase (HemF)
Identifier: 7.12.4.2.1
Parent bin: Coenzyme metabolism > tetrapyrrol biosynthesis > protoporphyrin IX formation > coproporphyrinogen III oxidase activities
